A KEGG organism pathway
Organism: Martelella mediterranea (Prokaryotes > Bacteria > Alphaproteobacteria > Martelella)
Genes are placed on KEGG's reference pathway by orthology. The organism may not use every step.

[Interactions and regulation (reference wiring, genes placed by orthology)]
* Mame_01021 [MMAB] activates Cob(II)alamin by binding.
* Cobamide coenzyme activates scpA_1.

[Genes]
* Mame_01021: Cob(I)yrinic acid a,c-diamide adenosyltransferase [K00798; EC 2.5.1.17]
* scpA_1 (Mame_01396): Methylmalonyl-CoA mutase [K01847; EC 5.4.99.2]
* metH (Mame_03317): Methionine synthase [K00548; EC 2.1.1.13]

This pathway is Cobalamin transport and metabolism - Martelella mediterranea.
KEGG pathway mmed04980
Class: Organismal Systems > Digestive system
